# Efferocytosis - Fluviibacter phosphoraccumulans
KEGG pathway fpho04148
Organism: Fluviibacter phosphoraccumulans (Prokaryotes > Bacteria > Betaproteobacteria > Fluviibacter)
The steps and any description are KEGG's general ones. This genome's genes are matched to them by orthology.
Only part of this genome's gene assignments is listed here.
Class: Cellular Processes > Transport and catabolism

Genes:
  petA (SHINM1_003030): ubiquinol-cytochrome c reductase iron-sulfur subunit [K00411; EC 7.1.1.8]
